Oxidative phosphorylation in Ornithinibacillus halophilus

Class: Energy metabolism. Proteins placed by automatic annotation (unreviewed entries).

Member: cytochrome-c oxidase (EC 7.1.1.9). Genes: SAMN05216225_100121 (A0A1M5C2R5)
  4 Fe(II)-[cytochrome c] + O2 + 8 H(+)(in) = 4 Fe(III)-[cytochrome c] + 2 H2O + 4 H(+)(out) [RHEA:11436]
